AGORA2 Brachyspira pilosicoli WesB: NAD metabolism
Organism: Brachyspira pilosicoli WesB
13 reactions and 19 genes.

- ATP + NAD+ => ADP + H+ + NADP+ in the cytosol. NAD Kinase (EC 2.7.1.23), encoded by WESB_RS04315.
- dTTP + NAD+ => dTDP + H+ + NADP+ in the cytosol. NAD kinase (dTTP) (EC 2.7.1.23), encoded by WESB_RS04315.
- ATP + H+ + NMN => NAD+ + Diphosphate in the cytosol. nicotinamide-nucleotide adenylyltransferase (EC 2.7.7.1, 2.7.7.18), encoded by WESB_RS12815 or WP_014934081.1 or WP_014932467.1 or WESB_RS06625.
- ADP + H+ + NMN => ATP + N-Ribosylnicotinamide in the cytosol. NMN phosphatase (EC 3.1.3.2), encoded by WESB_RS12815 or WESB_RS02270.
- phosphate + N-Ribosylnicotinamide <=> H+ + Nicotinamide + alpha-D-Ribose 1-phosphate in the cytosol. Purine-Nucleoside Phosphorylase (EC 2.4.2.-, 2.4.2.1), encoded by WESB_RS06205 or WP_013245134.1.
- H2O + Nicotinamide => Nicotinate + Ammonium in the cytosol. nicotinamidase (EC 3.5.1.19), encoded by WESB_RS13035 or WESB_RS07915 or WP_014934117.1.
- H+ + Nicotinate + 5-Phospho-alpha-D-ribose 1-diphosphate => Nicotinate D-ribonucleotide + Diphosphate in the cytosol. NAPRTase (EC 2.4.2.11), encoded by WESB_RS02745 or WP_014932471.1.
- ATP + H+ + Nicotinate D-ribonucleotide => Deamino-NAD+ + Diphosphate in the cytosol. Nicotinate-Nucleotide Adenylyltransferase (EC 2.7.7.1, 2.7.7.18), encoded by 1161918.5.635_4.peg.
- ATP + Deamino-NAD+ + Ammonium => AMP + H+ + NAD+ + Diphosphate in the cytosol. NAD synthase (nh3) (EC 6.3.1.5, 6.3.5.1), encoded by 1161918.5.670.peg.
- ATP + Deamino-NAD+ + L-glutamine + H2O => AMP + L-glutamate + H+ + NAD+ + Diphosphate in the cytosol. NAD Synthase (Glutamine-Hydrolysing) (EC 6.3.5.1), encoded by WESB_RS06785 or WP_014934009.1.
- 5,6-Dimethylbenzimidazole + Nicotinate D-ribonucleotide => N1-(5-Phospho-alpha-D-ribosyl)-5,6-dimethylbenzimidazole + H+ + Nicotinate in the cytosol. Nicotinate-nucleotide dimethylbenzimidazole phosphoribosyltransferase (EC 2.4.2.21), no gene assigned.
- H+ + Nicotinate + alpha-D-Ribose 1-phosphate <=> Nicotinate D-ribonucleoside + phosphate in the cytosol. nucleotide phosphatase (EC 2.4.2.1), encoded by WESB_RS06205 or WP_013245134.1.
- H2O + Nicotinate D-ribonucleotide => Nicotinate D-ribonucleoside + phosphate in the cytosol. Nicotinate D-Ribonucleotide Phosphohydrolase (EC 3.1.3.-, 3.1.3.5), encoded by WESB_RS04655 or WESB_RS09310.